Porphyrin and chlorophyll metabolism in Henningerozyma blattae
Subsystem of ecModel_batch_curated (Yeast-Species-GEMs, ec_Tetrapisispora_blattae_GEM), a genome-scale metabolic model of Henningerozyma blattae. It holds 11 reactions and 11 genes.

- ATP + L-glutamate + tRNA(Glu) => AMP + diphosphate + Glu-tRNA(Glu) in the cytoplasm. glutamyl-tRNA synthetase (EC 6.1.1.17), encoded by I2H3Y0_TETBL.
- ATP + L-glutamate + tRNA(Glu) => AMP + diphosphate + Glu-tRNA(Glu) in the mitochondrion. glutamyl-tRNA synthetase (EC 6.1.1.17), encoded by I2H4H0_TETBL.
- preuroporphyrinogen => H2O + uroporphyrinogen III in the cytoplasm. uroporphyrinogen-III synthase (EC 4.2.1.75), encoded by I2GYI7_TETBL.
- 2 S-adenosyl-L-methionine + uroporphyrinogen III => H+ + precorrin-2 + 2 S-adenosyl-L-homocysteine in the cytoplasm. uroporphyrinogen methyltransferase (EC 2.1.1.107), encoded by I2GX77_TETBL.
- 4 H+ + uroporphyrinogen III + 0.00087627 prot_I2H7A6 => 4 CO2 + coproporphyrinogen III in the cytoplasm. uroporphyrinogen decarboxylase (uroporphyrinogen III) (No1), encoded by I2H7A6_TETBL.
- coproporphyrinogen III + 2 H+ + oxygen => 2 CO2 + 2 H2O + protoporphyrinogen in the cytoplasm. coproporphyrinogen oxidase (O2 required) (EC 1.3.3.3), encoded by I2H798_TETBL.
- H+ [mitochondrion] + L-glycine [mitochondrion] + succinyl-CoA [mitochondrion] + 0.00042215 prot_I2GUZ1 [cytoplasm] => 5-aminolevulinate [mitochondrion] + CO2 [mitochondrion] + CoA [mitochondrion]. 5-aminolevulinate synthase (No1), encoded by I2GUZ1_TETBL.
- 2 5-aminolevulinate + 1.7253e-05 prot_I2H4B4 => H+ + 2 H2O + porphobilinogen in the cytoplasm. porphobilinogen synthase (No1), encoded by I2H4B4_TETBL.
- 3 oxygen [mitochondrion] + 2 protoporphyrinogen [mitochondrion] + 4.6296e-05 prot_I2H3I9 [cytoplasm] => 6 H2O [mitochondrion] + 2 protoporphyrin [mitochondrion]. protoporphyrinogen oxidase (No1), encoded by I2H3I9_TETBL.
- iron(2+) [mitochondrion] + protoporphyrin [mitochondrion] + 0.00092593 prot_I2GXA0 [cytoplasm] => ferroheme b [mitochondrion] + 2 H+ [mitochondrion]. ferrochelatase (No1), encoded by I2GXA0_TETBL.
- farnesyl diphosphate [mitochondrion] + ferroheme b [mitochondrion] + H2O [mitochondrion] + 8.4175e-05 prot_I2H2M8 [cytoplasm] => diphosphate [mitochondrion] + heme o [mitochondrion]. Heme O synthase (No1), encoded by I2H2M8_TETBL.